bacterial bioluminescence in Aureococcus anophagefferens
Subsystem of phaeogem Aureococcus anophagefferens, a genome-scale metabolic model of Aureococcus anophagefferens. It holds 3 reactions and 4 genes.

reaction | equation | compartment | EC | gene rule | PMID
FMNREDUCT-RXN: FMNH2:NAD+ oxidoreductase | FMN + NAD(P)H + 2 H+ → FMNH2 + NAD(P)+ | cytosol | - | EGB06295 | -
RXN-12444: FMNH2:NADP+ oxidoreductase | FMN + NADPH + 2 H+ → FMNH2 + NADP+ | cytosol | - | (EGB06295) or (EGB10994) | -
RXN-9510: FMNH2:NAD+ oxidoreductase | FMN + NADH + 2 H+ → FMNH2 + NAD+ | cytosol | - | (predicted_FisN_3Hh551_vs_GL833125) or (predicted_FisN_3Lh551_vs_GL833125) | -

Genes: EGB06295, EGB10994, predicted_FisN_3Hh551_vs_GL833125, predicted_FisN_3Lh551_vs_GL833125